A KEGG organism pathway
Organism: Novilysobacter ciconiae (Prokaryotes > Bacteria > other Gammaproteobacteria > Novilysobacter)
Genes are placed on KEGG's reference pathway by orthology. The organism may not use every step.

Reaction sequence 1:
1. Acetyl-CoA + Oxaloacetate <=> Citrate. Citrate + CoA <=> Acetyl-CoA + H2O + Oxaloacetate (R00351, EC 2.3.3.1). Catalysed by citrate synthase: INQ41_03130.
2. Citrate <=> cis-Aconitate. Citrate <=> cis-Aconitate + H2O (R01325, EC 4.2.1.3). Catalysed by aconitate hydratase: acnA (INQ41_06575).
3. cis-Aconitate <=> Isocitrate. Isocitrate <=> cis-Aconitate + H2O (R01900, EC 4.2.1.3). Catalysed by aconitate hydratase: acnA.
4. Isocitrate => Glyoxylate. Isocitrate <=> Succinate + Glyoxylate (R00479, EC 4.1.3.1). Catalysed by isocitrate/methylisocitrate lyase: aceA (INQ41_12510).
5. Acetyl-CoA + Glyoxylate <=> (S)-Malate. (S)-Malate + CoA <=> Acetyl-CoA + H2O + Glyoxylate (R00472, EC 2.3.3.9). Catalysed by malate synthase: INQ41_12515.
6. (S)-Malate <=> Oxaloacetate. (S)-Malate + NAD+ <=> Oxaloacetate + NADH + H+ (R00342, EC 1.1.1.37). Catalysed by malate dehydrogenase: INQ41_02645.

Further reactions:
  Acetyl-CoA => Acetoacetyl-CoA. 2 Acetyl-CoA <=> CoA + Acetoacetyl-CoA (R00238, EC 2.3.1.9). Catalysed by acetyl-CoA C-acetyltransferase: INQ41_00435, INQ41_05590.
  Acetoacetyl-CoA => (R)-3-Hydroxybutanoyl-CoA. (R)-3-Hydroxybutanoyl-CoA + NADP+ <=> Acetoacetyl-CoA + NADPH + H+ (R01977, EC 1.1.1.36). Catalysed by acetoacetyl-CoA reductase: phbB (INQ41_05190).
  Glycolate + Oxygen <=> Glyoxylate + Hydrogen peroxide (R00475, EC 1.1.3.15). Catalysed by glycolate dehydrogenase FAD-linked subunit: INQ41_13015; glycolate dehydrogenase iron-sulfur subunit: INQ41_11190.
  Hydrogen peroxide => Oxygen. 2 Hydrogen peroxide <=> Oxygen + 2 H2O (R00009, EC 1.11.1.6). Catalysed by catalase: INQ41_04985, INQ41_07095, INQ41_11980.
  Glycine => L-Serine. 5,10-Methylenetetrahydrofolate + Glycine + H2O <=> Tetrahydrofolate + L-Serine (R00945, EC 2.1.2.1). Catalysed by glycine hydroxymethyltransferase: INQ41_02245.
  Glycine => Ammonia. Glycine + Tetrahydrofolate + NAD+ <=> 5,10-Methylenetetrahydrofolate + Ammonia + CO2 + NADH + H+ (R01221, EC 1.4.1.27). Catalysed by glycine cleavage system P protein (glycine dehydrogenase): gcvP (INQ41_10220); dihydrolipoyl dehydrogenase: INQ41_02260, lpdA (INQ41_07995), lpdA (INQ41_11515); glycine cleavage system T protein (aminomethyltransferase): gcvT (INQ41_12250); glycine cleavage system H protein: gcvH (INQ41_12245).
  Glycolate => Glyoxylate. Glycolate + Acceptor <=> Glyoxylate + Reduced acceptor (R00476, EC 1.1.99.14). Catalysed by glycolate dehydrogenase FAD-linked subunit: INQ41_13015; glycolate dehydrogenase iron-sulfur subunit: INQ41_11190.
  L-Glutamate => L-Glutamine. ATP + L-Glutamate + Ammonia <=> ADP + Orthophosphate + L-Glutamine (R00253, EC 6.3.1.2). Catalysed by glutamine synthetase: glnA (INQ41_00400).
  Acetate => Acetyl-CoA. ATP + Acetate + CoA <=> AMP + Diphosphate + Acetyl-CoA (R00235, EC 6.2.1.1). Catalysed by acetyl-CoA synthetase: acs (INQ41_01235).
  N-Formylderivatives => Formate. N-Formyl-L-glutamate + H2O <=> Formate + L-Glutamate (R00525, EC 3.5.1.68). Catalysed by N-formylglutamate deformylase: hutG (INQ41_03940).

Compounds on the reference map, across all species:
Oxygen; CO2; Ammonia; Pyruvate; Acetyl-CoA; L-Glutamate; 2-Oxoglutarate; Hydrogen peroxide; Acetate; Oxaloacetate; Glycine; Succinate; Glyoxylate; Formate; L-Glutamine; L-Serine; Succinyl-CoA; Propanoyl-CoA; Glycerone phosphate; Butanoyl-CoA; (S)-Malate; Citrate; Glycolate; Hydroxypyruvate; 3-Phospho-D-glycerate; Oxalate; D-Glycerate; Glycolaldehyde; Isocitrate; Oxalyl-CoA; Acetoacetyl-CoA; cis-Aconitate; meso-Tartaric acid; 2-Phospho-D-glycerate; (S)-Methylmalonyl-CoA; Formyl-CoA; Crotonoyl-CoA; Pentanoyl-CoA; (R,R)-Tartaric acid; Dihydroxyfumarate; 2-Phosphoglycolate; 4-Hydroxy-2-oxoglutarate; 2-Hydroxy-3-oxopropanoate; D-Ribulose 1,5-bisphosphate; (R)-Methylmalonyl-CoA; Ethylene glycol; Mesaconate; 3-Ethylmalate; 3-Oxalomalate; 3-Propylmalate; Formyl phosphate; 2-Hydroxy-3-oxoadipate; 2-Hydroxy-3-oxosuccinate; trans-2,3-Epoxysuccinate; (R)-3-Hydroxybutanoyl-CoA; L-threo-3-Methylaspartate; L-Malyl-CoA; L-erythro-3-Methylmalyl-CoA; 2-Methylfumaryl-CoA; N-Formylderivatives; (2S)-Ethylmalonyl-CoA; (2S)-Methylsuccinyl-CoA; (2R)-Ethylmalonyl-CoA; D-Ribulose 1-phosphate

This pathway is Glyoxylate and dicarboxylate metabolism - Novilysobacter ciconiae.
KEGG pathway lcic00630
Class: Metabolism > Carbohydrate metabolism

Modules complete in this genome:
  Glyoxylate cycle (M00012)
  Glycine cleavage system (M00621)

Related pathways:
  Glycolysis / Gluconeogenesis; Citrate cycle (TCA cycle); Pentose phosphate pathway; Ascorbate and aldarate metabolism; Fatty acid degradation; Purine metabolism; Alanine, aspartate and glutamate metabolism; Glycine, serine and threonine metabolism; Pyruvate metabolism; Vitamin B6 metabolism; Nitrogen metabolism
